# Sulfur metabolism - Paracoccus sanguinis
KEGG pathway psan00920
Organism: Paracoccus sanguinis (Prokaryotes > Bacteria > Alphaproteobacteria > Paracoccus)
Derived from the reference map by orthology, which does not show that the pathway is active here.
Class: Metabolism > Energy metabolism

[Cysteine biosynthesis, serine => cysteine (module M00021, complete in this genome)]
1) L-Serine => O-Acetyl-L-serine. L-Serine + Acetyl-CoA <=> O-Acetyl-L-serine + CoA (R00586, EC 2.3.1.30). Catalysed by serine O-acetyltransferase: HGN31_00850, cysE (HGN31_04930).
2) O-Acetyl-L-serine + Hydrogen sulfide => L-Cysteine. O-Acetyl-L-serine + Hydrogen sulfide <=> L-Cysteine + Acetate (R00897, EC 2.5.1.47). Catalysed by cysteine synthase: HGN31_02125.

[Dimethylsulfoniopropionate (DMSP) degradation, demethylation pathway, DMSP => methanethiol (module M00990, partly present)]
1) S,S-Dimethyl-beta-propiothetin => 3-(Methylthio)propanoate. Reaction R10333. No gene is listed for this step.
2) 3-(Methylthio)propanoate => 3-(Methylthio)propanoyl-CoA. ATP + 3-(Methylthio)propanoate + CoA <=> AMP + Diphosphate + 3-(Methylthio)propanoyl-CoA (R10820, EC 6.2.1.44). Catalysed by 3-(methylthio)propionyl---CoA ligase: HGN31_09565.
3) 3-(Methylthio)propanoyl-CoA => 3-(Methylthio)acryloyl-CoA. 3-(Methylthio)propanoyl-CoA + Acceptor <=> 3-(Methylthio)acryloyl-CoA + Reduced acceptor (R11130, EC 1.3.99.41). Catalysed by 3-(methylsulfanyl)propanoyl-CoA dehydrogenase: HGN31_03965, HGN31_09190.
4) 3-(Methylthio)acryloyl-CoA => Methanethiol + Acetaldehyde. 3-(Methylthio)acryloyl-CoA + 2 H2O <=> Acetaldehyde + Methanethiol + CoA + CO2 (R10936, EC 4.2.1.155). Catalysed by (methylthio)acryloyl-CoA hydratase: HGN31_07185.

[Further reactions]
Sulfate <=> Adenylyl sulfate. ATP + Sulfate <=> Diphosphate + Adenylyl sulfate (R00529, EC 2.7.7.4). Catalysed by sulfate adenylyltransferase: HGN31_02740.
Sulfite <=> Hydrogen sulfide. Hydrogen sulfide + 3 NADP+ + 3 H2O <=> Sulfite + 3 NADPH + 3 H+ (R00858, EC 1.8.1.2). Catalysed by sulfite reductase (NADPH) flavoprotein alpha-component: HGN31_13960; sulfite reductase (NADPH) hemoprotein beta-component: HGN31_05625.
Thiosulfate => Tetrathionate. 2 Thiosulfate + 2 Ferricytochrome c <=> Tetrathionate + 2 Ferrocytochrome c (R00029, EC 1.8.2.2). Catalysed by thiosulfate dehydrogenase: HGN31_10260.
Thiosulfate => Sulfate. Thiosulfate + 5 H2O + 8 Ferricytochrome c <=> 2 Sulfate + 8 Ferrocytochrome c + 10 H+ (R10151). Catalysed by L-cysteine S-thiosulfotransferase: soxA (HGN31_09860); L-cysteine S-thiosulfotransferase: soxX (HGN31_09845); S-sulfosulfanyl-L-cysteine sulfohydrolase: soxB (HGN31_09865); sulfane dehydrogenase subunit SoxC: soxC (HGN31_09870); sulfur-oxidizing protein SoxY: soxY (HGN31_09850), HGN31_09945; sulfur-oxidizing protein SoxZ: soxZ (HGN31_09855); S-disulfanyl-L-cysteine oxidoreductase SoxD: HGN31_09875.
3'-Phosphoadenylyl sulfate => Adenylyl sulfate. 3'-Phosphoadenylyl sulfate + H2O <=> Adenylyl sulfate + Orthophosphate (R00508, EC 3.1.3.7). Catalysed by 3'(2'), 5'-bisphosphate nucleotidase: cysQ (HGN31_04795).
O-Succinyl-L-homoserine + Hydrogen sulfide => Succinate + L-Homocysteine. O-Succinyl-L-homoserine + Hydrogen sulfide <=> L-Homocysteine + Succinate (R01288, EC 2.5.1.-). Catalysed by O-succinylhomoserine sulfhydrylase: HGN31_00445.
Thiosulfate => Sulfite. Thiosulfate + Cyanide ion <=> Sulfite + Thiocyanate (R01931, EC 2.8.1.1). Catalysed by thiosulfate/3-mercaptopyruvate sulfurtransferase: HGN31_00380, sseA (HGN31_08815).
L-Homoserine => O-Succinyl-L-homoserine. Succinyl-CoA + L-Homoserine <=> CoA + O-Succinyl-L-homoserine (R01777, EC 2.3.1.46). Catalysed by homoserine O-acetyltransferase/O-succinyltransferase: HGN31_10735; homoserine O-succinyltransferase/O-acetyltransferase: HGN31_14210.
Alkanesulfonate => Sulfite. Alkanesulfonate + Reduced FMN + Oxygen <=> Aldehyde + FMN + Sulfite + H2O (R07210, EC 1.14.14.5). Catalysed by FMN reductase: msuE (HGN31_06590).
Methanesulfonic acid => Sulfite. Methanesulfonic acid + Reduced FMN + Oxygen <=> FMN + Sulfite + H2O + Formaldehyde (R10206, EC 1.14.14.34, 1.14.14.5). Catalysed by FMN reductase: msuE.

[Other genes on the map]
HGN31_03695: sulfate ABC transporter substrate-binding protein [K23163]
cysT (HGN31_03700): sulfate ABC transporter permease subunit CysT [K02046]
cysW (HGN31_03705): sulfate ABC transporter permease subunit CysW [K02047]
cysA (HGN31_03710): sulfate ABC transporter ATP-binding protein [K02045; EC 7.3.2.3]

[Modules complete in this genome]
Cysteine biosynthesis, serine => cysteine (M00021)
Sulfur oxidation, SOX system, thiosulfate => sulfate (M00595)
